Pyruvate oxidation in Candidatus Velamenicoccus archaeovorus LiM

Genome GCF_004102945.1 (Other_Bacteria); 5 of 10 orthologous groups present.

- AceF, Pyruvate/2-oxoglutarate dehydrogenase complex, dihydrolipoamide acyltransferase (E2) component (COG0508; EC 2.3.1.12): BU251_RS03220 (WP_128699462.1, 90 aa)
  N(6)-[(R)-dihydrolipoyl]-L-lysyl-[protein] + acetyl-CoA = N(6)-[(R)-S(8)-acetyldihydrolipoyl]-L-lysyl-[protein] + CoA
- PorA, Pyruvate:ferredoxin oxidoreductase or related 2-oxoacid:ferredoxin oxidoreductase, alpha subunit (COG0674; EC 1.2.7.1): BU251_RS00510 (WP_128698966.1, 392 aa), BU251_RS06460 (WP_164908898.1, 578 aa), BU251_RS09175 (WP_128700884.1, 359 aa)
  2 oxidized [2Fe-2S]-[ferredoxin] + pyruvate + CoA = 2 reduced [2Fe-2S]-[ferredoxin] + acetyl-CoA + CO2 + H(+)
- PorB, Pyruvate:ferredoxin oxidoreductase or related 2-oxoacid:ferredoxin oxidoreductase, beta subunit (COG1013; EC 1.2.7.1): BU251_RS00515 (WP_128698967.1, 289 aa), BU251_RS06455 (WP_128700235.1, 282 aa), BU251_RS09170 (WP_128700883.1, 242 aa)
  2 oxidized [2Fe-2S]-[ferredoxin] + pyruvate + CoA = 2 reduced [2Fe-2S]-[ferredoxin] + acetyl-CoA + CO2 + H(+)
- PorG, Pyruvate:ferredoxin oxidoreductase or related 2-oxoacid:ferredoxin oxidoreductase, gamma subunit (COG1014; EC 1.2.7.1): BU251_RS00500 (WP_128698964.1, 182 aa), BU251_RS06460 (WP_164908898.1, 578 aa), BU251_RS09165 (WP_128700882.1, 183 aa)
  2 oxidized [2Fe-2S]-[ferredoxin] + pyruvate + CoA = 2 reduced [2Fe-2S]-[ferredoxin] + acetyl-CoA + CO2 + H(+)
- PorD, Pyruvate:ferredoxin oxidoreductase or related 2-oxoacid:ferredoxin oxidoreductase, delta subunit (COG1144; EC 1.2.7.1): BU251_RS00505 (WP_128698965.1, 87 aa)
  2 oxidized [2Fe-2S]-[ferredoxin] + pyruvate + CoA = 2 reduced [2Fe-2S]-[ferredoxin] + acetyl-CoA + CO2 + H(+)
Not found in this genome: AcoB (COG0022), AcoA (COG1071), PflD (COG1882), AceE (COG2609), PDC1 (COG3961)
